Organism: Mycobacterium fragae. Proteins placed by automatic annotation (unreviewed entries).

Member: pyridoxal 5'-phosphate synthase (glutamine hydrolyzing) (EC 4.3.3.6). Genes: pdxS (AWC06_07730, A0A1X1V469)
  aldehydo-D-ribose 5-phosphate + D-glyceraldehyde 3-phosphate + L-glutamine = pyridoxal 5'-phosphate + L-glutamate + phosphate + 3 H2O + H(+) [RHEA:31507]
Member: pyridoxal 5'-phosphate synthase (glutamine hydrolyzing) (EC 4.3.3.6); glutaminase (EC 3.5.1.2). Genes: pdxT (AWC06_07720, A0A1X1V483)
  aldehydo-D-ribose 5-phosphate + D-glyceraldehyde 3-phosphate + L-glutamine = pyridoxal 5'-phosphate + L-glutamate + phosphate + 3 H2O + H(+) [RHEA:31507]
  L-glutamine + H2O = L-glutamate + NH4(+) [RHEA:15889]

Pathway: pyridoxal 5'-phosphate biosynthesis (cofactor biosynthesis) in Mycobacterium fragae.
